Glycine and Serine Metabolism in Bacillus humi DSM 16318
Subsystem of EMBL GEMs Bacillus humi DSM 16318, a genome-scale metabolic model of Bacillus humi DSM 16318. It holds 10 reactions and 15 genes.
The model file names no subsystems; reactions are grouped by the subsystem or pathway that their identifiers have in BiGG, VMH, KEGG or MetaCyc, so a group may be only a fragment of its pathway.

- L-Alanine + Glyoxylate ⇌ Glycine + Pyruvate in the cytosol. Alanine glyoxylate aminotransferase  irreversible (EC 2.6.1.44), encoded by WP_057998036.1.
- L-Serine + 5,6,7,8-Tetrahydrofolate ⇌ Glycine + H2O + 5,10-Methylenetetrahydrofolate in the cytosol. Glycine hydroxymethyltransferase, reversible (EC 2.1.2.1), encoded by WP_057998204.1.
- Acetyl-CoA + Glycine ⇌ L-2-Amino-3-oxobutanoate + CoA in the cytosol. Glycine C-acetyltransferase (EC 2.3.1.37), encoded by WP_057998117.1.
- NADP+ + D-Serine ⇌ 2-Aminomalonate semialdehyde + H+ + NADPH in the cytosol. D-serine dehydrogenase, encoded by WP_057998965.1.
- NADP+ + L-Serine ⇌ 2-Aminomalonate semialdehyde + H+ + NADPH in the cytosol. L-serine dehydrogenase (EC 1.1.1.276), encoded by WP_057997533.1 or WP_057998965.1.
- ATP + (R)-Glycerate → D-Glycerate 2-phosphate + ADP + H+ in the cytosol. Glycerate kinase (EC 2.7.1.31), encoded by WP_058000185.1 or WP_058000425.1.
- 3-Phospho-D-glycerate + NAD+ → 3-Phosphohydroxypyruvate + H+ + NADH in the cytosol. Phosphoglycerate dehydrogenase (EC 1.1.1.95), encoded by WP_057997668.1 or WP_057999957.1 or WP_058000087.1.
- 3-Phosphohydroxypyruvate + L-Glutamate → 2-Oxoglutarate + O-Phospho-L-serine in the cytosol. Phosphoserine transaminase (EC 2.6.1.52), encoded by WP_057996264.1.
- L-Serine → Ammonium + Pyruvate in the cytosol. L-serine deaminase (EC 4.3.1.19), encoded by WP_057996876.1 and WP_057996877.1.
- NAD+ + L-Threonine → L-2-Amino-3-oxobutanoate + H+ + NADH in the cytosol. L-threonine dehydrogenase (EC 1.1.1.103), encoded by WP_057999519.1 or WP_083497266.1.